Organism: Zea mays
Source: MapMan bin assignment (PLAZA 5.0)

Regulatory protein (3):
LOC541729 LOC103627833 LOC103654188

Regulatory protein (2):
LOC100284591, LOC103639296

Lignin polymerization scaffold protein (6):
- LOC100282577 (Casparian strip membrane protein 1)
- LOC100285037 (plant integral membrane protein TIGR01569 containing protein)
- LOC103627719 (casparian strip membrane protein 3)
- LOC103641734 (casparian strip membrane protein 2)
- LOC103646362 (casparian strip membrane protein 4)
- Zm00001eb198760

MapMan bin: Cell wall organisation > Casparian strip formation
Identifier: 21.10
Parent bin: Cell wall organisation
Child terms with annotated genes: Cell wall organisation > Casparian strip formation > regulatory protein (MYB36) (3); Cell wall organisation > Casparian strip formation > regulatory protein (ESB1) (2); Cell wall organisation > Casparian strip formation > lignin polymerization scaffold protein (CASP) (6)
